One subsystem of AGORA2 Proteus vulgaris NCTC10376, a genome-scale metabolic model of Proteus vulgaris NCTC10376, version 2.01: 23 reactions and 19 genes.
Reactions are grouped by the subsystem they have in other AGORA2 strains.

1. 4-amino-4-deoxychorismate synthase, EC 2.6.1.85
   chorismate + L-glutamine → 4-amino-4-deoxychorismate + L-glutamate  (cytoplasm)
   Genes: Proteus_vulgaris_NCTC10376__.RAST.CDS.2439 or Proteus_vulgaris_NCTC10376__.RAST.CDS.378 or Proteus_vulgaris_NCTC10376__.RAST.CDS.3671

2. 4-aminobenzoate synthase, EC 4.1.3.38
   4-amino-4-deoxychorismate → 4-Aminobenzoate + H+ + Pyruvate  (cytoplasm)
   Genes: Proteus_vulgaris_NCTC10376__.RAST.CDS.741

3. dihydropteroate synthase, EC 2.5.1.15
   2-Amino-4-hydroxy-6-hydroxymethyl-7,8-dihydropteridine + 4-Aminobenzoate → Dihydropteroate + H2O  (cytoplasm)
   Genes: Proteus_vulgaris_NCTC10376__.RAST.CDS.1834

4. dihydrofolate synthase, EC 6.3.2.12
   ATP + Dihydropteroate + L-glutamate → ADP + 7,8-Dihydrofolate + H+ + phosphate  (cytoplasm)
   Genes: Proteus_vulgaris_NCTC10376__.RAST.CDS.3361 and Proteus_vulgaris_NCTC10376__.RAST.CDS.3361

5. dihydrofolate reductase, EC 1.5.1.3
   7,8-Dihydrofolate + NADP+ ⇌ Folate + NADPH  (cytoplasm)
   Genes: Proteus_vulgaris_NCTC10376__.RAST.CDS.2838

6. Dihydrofolate Reductase, EC 1.5.1.3
   7,8-Dihydrofolate + H+ + NADPH ⇌ NADP+ + 5,6,7,8-Tetrahydrofolate  (cytoplasm)
   Genes: Proteus_vulgaris_NCTC10376__.RAST.CDS.2838

7. TetrahydrofolateL-glutamate gamma-ligase (ADP-forming), EC 6.3.2.17
   ATP + L-glutamate + 5,6,7,8-Tetrahydrofolate → ADP + H+ + phosphate + Tetrahydrofolyl-[Glu](2)  (cytoplasm)
   Genes: Proteus_vulgaris_NCTC10376__.RAST.CDS.3361 and Proteus_vulgaris_NCTC10376__.RAST.CDS.3361

8. Formate-Tetrahydrofolate Ligase, EC 6.3.2.17
   ATP + Formate + 5,6,7,8-Tetrahydrofolate → 10-Formyltetrahydrofolate + ADP + phosphate  (cytoplasm)
   Genes: Proteus_vulgaris_NCTC10376__.RAST.CDS.908

9. Folylpolyglutamate Synthetase (10Fthf), EC 6.3.2.17
   10-Formyltetrahydrofolate + ATP + 4 L-glutamate → 10-formyltetrahydrofolate-[Glu](5) + ADP + 3 H2O + H+ + phosphate  (cytoplasm)
   Genes: Proteus_vulgaris_NCTC10376__.RAST.CDS.3361 and Proteus_vulgaris_NCTC10376__.RAST.CDS.3361

10. formyltetrahydrofolate deformylase, EC 3.5.1.10
   10-Formyltetrahydrofolate + H2O → Formate + H+ + 5,6,7,8-Tetrahydrofolate  (cytoplasm)
   Genes: Proteus_vulgaris_NCTC10376__.RAST.CDS.3871

11. Methenyltetrahydrofolate Cyclohydrolase, EC 3.5.4.9
   H2O + 5,10-Methenyltetrahydrofolate ⇌ 10-Formyltetrahydrofolate + H+  (cytoplasm)
   Genes: Proteus_vulgaris_NCTC10376__.RAST.CDS.908 or (Proteus_vulgaris_NCTC10376__.RAST.CDS.3014 and Proteus_vulgaris_NCTC10376__.RAST.CDS.3014)

12. dihydropteroate synthase, EC 2.5.1.15
   2-Amino-4-hydroxy-6-hydroxymethyl-7,8-dihydropteridine diphosphate + 4-Aminobenzoate → Dihydropteroate + Diphosphate  (cytoplasm)
   Genes: Proteus_vulgaris_NCTC10376__.RAST.CDS.1834

13. alkaline phosphatase (Dihydroneopterin), EC 3.1.3.1
   7,8-dihydroneopterin 3-triphosphate(4-) + 3 H2O → Dihydroneopterin + 2 H+ + 3 phosphate  (cytoplasm)
   Genes: Proteus_vulgaris_NCTC10376__.RAST.CDS.2734 or Proteus_vulgaris_NCTC10376__.RAST.CDS.1234 or Proteus_vulgaris_NCTC10376__.RAST.CDS.1502

14. dihydroneopterin aldolase, EC 4.1.2.25
   Dihydroneopterin → 2-Amino-4-hydroxy-6-hydroxymethyl-7,8-dihydropteridine + glycolaldehyde  (cytoplasm)
   Genes: Proteus_vulgaris_NCTC10376__.RAST.CDS.2812

15. 2-amino-4-hydroxy-6-hydroxymethyldihydropteridine diphosphokinase, EC 2.7.6.3
   2-Amino-4-hydroxy-6-hydroxymethyl-7,8-dihydropteridine + ATP → 2-Amino-4-hydroxy-6-hydroxymethyl-7,8-dihydropteridine diphosphate + AMP + H+  (cytoplasm)
   Genes: Proteus_vulgaris_NCTC10376__.RAST.CDS.1309

16. Meso-diaminopimelate D-dehydrogenase, EC 1.4.1.16
   meso-2,6-Diaminoheptanedioate + H2O + NADP+ ⇌ H+ + L-2-Amino-6-oxopimelate + NADPH + Ammonium  (cytoplasm)
   Genes: Proteus_vulgaris_NCTC10376__.RAST.CDS.1356

17. 5-Formethyltetrahydrofolate Cyclo-Ligase, EC 6.3.3.2
   5-formyltetrahydrofolate(2-) + ATP → ADP + 5,10-Methenyltetrahydrofolate + phosphate  (cytoplasm)
   Genes: Proteus_vulgaris_NCTC10376__.RAST.CDS.3153

18. Methylenetetrahydrofolate Dehydrogenase (NADP), EC 1.5.1.5
   5,10-Methylenetetrahydrofolate + NADP+ ⇌ 5,10-Methenyltetrahydrofolate + NADPH  (cytoplasm)
   Genes: Proteus_vulgaris_NCTC10376__.RAST.CDS.3014 and Proteus_vulgaris_NCTC10376__.RAST.CDS.3014

19. methylenetetrahydrofolate reductase NADPH2, EC 1.5.1.20
   5-Methyltetrahydrofolate + NADP+ ⇌ 2 H+ + 5,10-Methylenetetrahydrofolate + NADPH  (cytoplasm)
   Genes: Proteus_vulgaris_NCTC10376__.RAST.CDS.2337

20. GTP 7, 8-8, 9-Dihydrolase, EC 3.5.4.16
   GTP + H2O → Formamidopyrimidine nucleoside triphosphate  (cytoplasm)
   Genes: Proteus_vulgaris_NCTC10376__.RAST.CDS.938

21. Formamidopyrimidine Nucleoside Triphosphate 7, 8-8, 9-Dihydrolase, EC 3.5.4.16
   Formamidopyrimidine nucleoside triphosphate + H2O → 2,5-Diaminopyrimidine nucleoside triphosphate + Formate + H+  (cytoplasm)
   Genes: Proteus_vulgaris_NCTC10376__.RAST.CDS.938

22. GTP 7, 8-8, 9-Dihydrolase, EC 3.5.4.16
   2,5-Diaminopyrimidine nucleoside triphosphate → 2,5-Diamino-6-(5-triphosphoryl-3,4-trihydroxy-2-oxopentyl)- amino-4-oxopyrimidine  (cytoplasm)
   Genes: Proteus_vulgaris_NCTC10376__.RAST.CDS.938

23. 2-Amino-4-Hydroxy-6- (Erythro-1, 2, 3-Trihydroxypropyl) Dihydropteridine Triphosphate 7, 8-8, 9-Dihydrolase, EC 3.5.4.16
   7,8-dihydroneopterin 3-triphosphate(4-) + H2O → 2,5-Diamino-6-(5-triphosphoryl-3,4-trihydroxy-2-oxopentyl)- amino-4-oxopyrimidine  (cytoplasm)
   Genes: Proteus_vulgaris_NCTC10376__.RAST.CDS.938

Genes: Proteus_vulgaris_NCTC10376__.RAST.CDS.741, Proteus_vulgaris_NCTC10376__.RAST.CDS.2439, Proteus_vulgaris_NCTC10376__.RAST.CDS.378, Proteus_vulgaris_NCTC10376__.RAST.CDS.3671, Proteus_vulgaris_NCTC10376__.RAST.CDS.2734, Proteus_vulgaris_NCTC10376__.RAST.CDS.1234, Proteus_vulgaris_NCTC10376__.RAST.CDS.1502, Proteus_vulgaris_NCTC10376__.RAST.CDS.1356, Proteus_vulgaris_NCTC10376__.RAST.CDS.2838, Proteus_vulgaris_NCTC10376__.RAST.CDS.3361, Proteus_vulgaris_NCTC10376__.RAST.CDS.2812, Proteus_vulgaris_NCTC10376__.RAST.CDS.1834, Proteus_vulgaris_NCTC10376__.RAST.CDS.3153, Proteus_vulgaris_NCTC10376__.RAST.CDS.3871, Proteus_vulgaris_NCTC10376__.RAST.CDS.908, Proteus_vulgaris_NCTC10376__.RAST.CDS.1309, Proteus_vulgaris_NCTC10376__.RAST.CDS.2337, Proteus_vulgaris_NCTC10376__.RAST.CDS.3014, Proteus_vulgaris_NCTC10376__.RAST.CDS.938

Subsystem: Folate metabolism